# Cysteine and methionine metabolism - Corynebacterium rhinophilum
KEGG pathway crhn00270
Organism: Corynebacterium rhinophilum (Prokaryotes > Bacteria > Actinomycetota > Corynebacterium)
The steps and any description are KEGG's general ones. This genome's genes are matched to them by orthology.
Only part of this genome's gene assignments is listed here.
Class: Metabolism > Amino acid metabolism

Cysteine and methionine are sulfur-containing amino acids. Cysteine is synthesized from serine through different pathways in different organism groups. In bacteria and plants, cysteine is converted from serine (via acetylserine) by transfer of hydrogen sulfide. In animals, methionine-derived homocysteine is used as sulfur source and its condensation product with serine (cystathionine) is converted to cysteine. Cysteine is metabolized to pyruvate in multiple routes. Methionine is an essential amino acid, which animals cannot synthesize. In bacteria and plants, methionine is synthesized from aspartate. S-Adenosylmethionine (SAM), synthesized from methionine and ATP, is a methyl group donor in many important transfer reactions including DNA methylation for regulation of gene expression. SAM may also be used to regenerate methionine in the methionine salvage pathway.

## Cysteine biosynthesis, serine => cysteine (module M00021, complete in this genome)
Step 1: L-Serine <=> O-Acetyl-L-serine. L-Serine + Acetyl-CoA <=> O-Acetyl-L-serine + CoA (R00586, EC 2.3.1.30). Catalysed by serine O-acetyltransferase: epsC (QP973_010085).
Step 2: O-Acetyl-L-serine + Hydrogen sulfide => L-Cysteine. O-Acetyl-L-serine + Hydrogen sulfide <=> L-Cysteine + Acetate (R00897, EC 2.5.1.47). Catalysed by cysteine synthase: cysK (QP973_010080).

## Further reactions
  L-Methionine => S-Adenosyl-L-methionine. Orthophosphate + Diphosphate + S-Adenosyl-L-methionine <=> ATP + L-Methionine + H2O (R00177, EC 2.5.1.6). Catalysed by S-adenosylmethionine synthetase: metK (QP973_006870).
  L-Homoserine => O-Phospho-L-homoserine. ATP + L-Homoserine <=> ADP + O-Phospho-L-homoserine (R01771, EC 2.7.1.39). Catalysed by homoserine kinase: thrB (QP973_005235).
  L-Homocysteine => L-Methionine. 5-Methyltetrahydropteroyltri-L-glutamate + L-Homocysteine <=> Tetrahydropteroyltri-L-glutamate + L-Methionine (R04405, EC 2.1.1.14). Catalysed by 5-methyltetrahydropteroyltriglutamate--homocysteine methyltransferase: metE (QP973_000180).
  2-Oxobutanoate <=> (S)-2-Aminobutanoate. (S)-2-Aminobutanoate + 2-Oxoglutarate <=> 2-Oxobutanoate + L-Glutamate (R10991, EC 2.6.1.42). Catalysed by branched-chain amino acid aminotransferase: QP973_008520.
  Mercaptopyruvate => Pyruvate. Mercaptopyruvate + Thioredoxin <=> Hydrogen sulfide + Pyruvate + Thioredoxin disulfide (R03105, EC 2.8.1.2). Catalysed by thiosulfate/3-mercaptopyruvate sulfurtransferase: QP973_002920.
  O-Phospho-L-serine <=> 3-Phosphonooxypyruvate. O-Phospho-L-serine + 2-Oxoglutarate <=> 3-Phosphonooxypyruvate + L-Glutamate (R04173, EC 2.6.1.52). Catalysed by phosphoserine aminotransferase: serC (QP973_003740).
  3-Phosphonooxypyruvate <=> 3-Phospho-D-glycerate. 3-Phospho-D-glycerate + NAD+ <=> 3-Phosphonooxypyruvate + NADH + H+ (R01513, EC 1.1.1.95). Catalysed by D-3-phosphoglycerate dehydrogenase / 2-oxoglutarate reductase: serA (QP973_005650).
  O-Phospho-L-serine => L-Cysteine. O-Phospho-L-serine + Hydrogen sulfide <=> L-Cysteine + Orthophosphate (R07274, EC 2.5.1.47). Catalysed by cysteine synthase: cysK.

## Modules complete in this genome
  Cysteine biosynthesis, serine => cysteine (M00021)
